# Cellular respiration > oxidative phosphorylation > cytochrome c oxidase complex > core components

Organism: Spirodela polyrhiza
Source: MapMan bin assignment (MapMan store resource 545)

Cellular respiration > oxidative phosphorylation > cytochrome c oxidase complex > core components > component COX1 (1):
- yp_006280919.1

Cellular respiration > oxidative phosphorylation > cytochrome c oxidase complex > core components > component COX2 (1):
yp_006280953.1

Cellular respiration > oxidative phosphorylation > cytochrome c oxidase complex > core components > component COX3 (1):
- yp_006280926.1

Cellular respiration > oxidative phosphorylation > cytochrome c oxidase complex > core components > component COX5b (2):
spipo0g0084200, spipo21g0005000

Cellular respiration > oxidative phosphorylation > cytochrome c oxidase complex > core components > component COX5c (1):
- spipo2g0029700

Cellular respiration > oxidative phosphorylation > cytochrome c oxidase complex > core components > component COX6a (1):
- spipo24g0002600

Cellular respiration > oxidative phosphorylation > cytochrome c oxidase complex > core components > component COX6b (2):
- spipo2g0045200
- spipo5g0009200

Identifier: 2.4.5.1
Parent bin: Cellular respiration > oxidative phosphorylation > cytochrome c oxidase complex
Child terms with annotated genes: Cellular respiration > oxidative phosphorylation > cytochrome c oxidase complex > core components > component COX1 (1); Cellular respiration > oxidative phosphorylation > cytochrome c oxidase complex > core components > component COX2 (1); Cellular respiration > oxidative phosphorylation > cytochrome c oxidase complex > core components > component COX3 (1); Cellular respiration > oxidative phosphorylation > cytochrome c oxidase complex > core components > component COX5b (2); Cellular respiration > oxidative phosphorylation > cytochrome c oxidase complex > core components > component COX5c (1); Cellular respiration > oxidative phosphorylation > cytochrome c oxidase complex > core components > component COX6a (1); Cellular respiration > oxidative phosphorylation > cytochrome c oxidase complex > core components > component COX6b (2)
